Pathway: Biosynthesis of unsaturated fatty acids - Leptinotarsa decemlineata (Colorado potato beetle)
KEGG pathway ldc01040
Organism: Leptinotarsa decemlineata (Colorado potato beetle) (Eukaryotes > Animals > Insects > Coleoptera)
Genes are placed on KEGG's reference pathway by orthology. The organism may not use every step.
Class: Metabolism > Lipid metabolism

[beta-Oxidation, peroxisome, VLCFA (module M00861, complete in this genome)]
Step 1: (6Z,9Z,12Z,15Z,18Z,21Z)-Tetracosahexaenoyl-CoA => (2E,6Z,9Z,12Z,15Z,18Z,21Z)-Tetracosaheptaenoyl-CoA. (6Z,9Z,12Z,15Z,18Z,21Z)-Tetracosahexaenoyl-CoA + Oxygen <=> (2E,6Z,9Z,12Z,15Z,18Z,21Z)-Tetracosaheptaenoyl-CoA + Hydrogen peroxide (R07934, EC 1.3.3.6). Catalysed by acyl-CoA oxidase: 111503381, 111504524, 111514723.
Step 2: (2E,6Z,9Z,12Z,15Z,18Z,21Z)-Tetracosaheptaenoyl-CoA => (3R,6Z,9Z,12Z,15Z,18Z,21Z)-3-Hydroxytetracosahexaenoyl-CoA. (3R,6Z,9Z,12Z,15Z,18Z,21Z)-3-Hydroxytetracosahexaenoyl-CoA <=> (2E,6Z,9Z,12Z,15Z,18Z,21Z)-Tetracosaheptaenoyl-CoA + H2O (R07935, EC 4.2.1.119). Catalysed by (3R)-3-hydroxyacyl-CoA dehydrogenase / 3a,7a,12a-trihydroxy-5b-cholest-24-enoyl-CoA hydratase / enoyl-CoA hydratase 2: 111505860.
Step 3: (3R,6Z,9Z,12Z,15Z,18Z,21Z)-3-Hydroxytetracosahexaenoyl-CoA => (6Z,9Z,12Z,15Z,18Z,21Z)-3-Oxotetracosahexaenoyl-CoA. (3R,6Z,9Z,12Z,15Z,18Z,21Z)-3-Hydroxytetracosahexaenoyl-CoA + NAD+ <=> (6Z,9Z,12Z,15Z,18Z,21Z)-3-Oxotetracosahexaenoyl-CoA + NADH + H+ (R07936, EC 1.1.1.-). Catalysed by (3R)-3-hydroxyacyl-CoA dehydrogenase / 3a,7a,12a-trihydroxy-5b-cholest-24-enoyl-CoA hydratase / enoyl-CoA hydratase 2: 111505860.
Step 4: (6Z,9Z,12Z,15Z,18Z,21Z)-3-Oxotetracosahexaenoyl-CoA => (4Z,7Z,10Z,13Z,16Z,19Z)-Docosahexaenoyl-CoA. (4Z,7Z,10Z,13Z,16Z,19Z)-Docosahexaenoyl-CoA + Acetyl-CoA <=> CoA + (6Z,9Z,12Z,15Z,18Z,21Z)-3-Oxotetracosahexaenoyl-CoA (R07937, EC 2.3.1.176). Catalysed by sterol carrier protein 2: 111506232.
Step 5: New starting compound: (6Z,9Z,12Z,15Z,18Z)-Tetracosapentaenoyl-CoA => (2E,6Z,9Z,12Z,15Z,18Z)-Tetracosahexaenoyl-CoA. (6Z,9Z,12Z,15Z,18Z)-Tetracosapentaenoyl-CoA + Oxygen <=> (2E,6Z,9Z,12Z,15Z,18Z)-Tetracosahexaenoyl-CoA + Hydrogen peroxide (R07950, EC 1.3.3.6). Catalysed by acyl-CoA oxidase: 111503381, 111504524, 111514723.
Step 6: (2E,6Z,9Z,12Z,15Z,18Z)-Tetracosahexaenoyl-CoA => (3R,6Z,9Z,12Z,15Z,18Z)-3-Hydroxytetracosapentaenoyl-CoA. (3R,6Z,9Z,12Z,15Z,18Z)-3-Hydroxytetracosapentaenoyl-CoA <=> (2E,6Z,9Z,12Z,15Z,18Z)-Tetracosahexaenoyl-CoA + H2O (R07951, EC 4.2.1.119). Catalysed by (3R)-3-hydroxyacyl-CoA dehydrogenase / 3a,7a,12a-trihydroxy-5b-cholest-24-enoyl-CoA hydratase / enoyl-CoA hydratase 2: 111505860.
Step 7: (3R,6Z,9Z,12Z,15Z,18Z)-3-Hydroxytetracosapentaenoyl-CoA => (6Z,9Z,12Z,15Z,18Z)-3-Oxotetracosapentaenoyl-CoA. (3R,6Z,9Z,12Z,15Z,18Z)-3-Hydroxytetracosapentaenoyl-CoA + NAD+ <=> (6Z,9Z,12Z,15Z,18Z)-3-Oxotetracosapentaenoyl-CoA + NADH + H+ (R07952, EC 1.1.1.-). Catalysed by (3R)-3-hydroxyacyl-CoA dehydrogenase / 3a,7a,12a-trihydroxy-5b-cholest-24-enoyl-CoA hydratase / enoyl-CoA hydratase 2: 111505860.
Step 8: (6Z,9Z,12Z,15Z,18Z)-3-Oxotetracosapentaenoyl-CoA => (4Z,7Z,10Z,13Z,16Z)-Docosapentaenoyl-CoA. (4Z,7Z,10Z,13Z,16Z)-Docosapentaenoyl-CoA + Acetyl-CoA <=> CoA + (6Z,9Z,12Z,15Z,18Z)-3-Oxotetracosapentaenoyl-CoA (R07953, EC 2.3.1.176). Catalysed by sterol carrier protein 2: 111506232.

[Further reactions]
- Palmitoyl-CoA => 3-Oxostearoyl-CoA + CO2 + CoA. Malonyl-CoA + Palmitoyl-CoA <=> 3-Oxostearoyl-CoA + CoA + CO2 (R07758, EC 2.3.1.199). Catalysed by elongation of very long chain fatty acids protein 6: Baldspot (111503348).
- 3-Oxostearoyl-CoA + NADPH + H+ => NADP+ + 3-Hydroxyoctadecanoyl-CoA. 3-Oxostearoyl-CoA + NADPH + H+ <=> 3-Hydroxyoctadecanoyl-CoA + NADP+ (R07759, EC 1.1.1.330). Catalysed by 17beta-estradiol 17-dehydrogenase / very-long-chain 3-oxoacyl-CoA reductase: spidey (111507140).
- 3-Hydroxyoctadecanoyl-CoA => (2E)-Octadecenoyl-CoA. 3-Hydroxyoctadecanoyl-CoA <=> (2E)-Octadecenoyl-CoA + H2O (R07760, EC 4.2.1.134). Catalysed by very-long-chain (3R)-3-hydroxyacyl-CoA dehydratase: Hacd1 (111509080), Hacd2 (111512170).
- Stearoyl-CoA => Oleoyl-CoA. Stearoyl-CoA + 2 Ferrocytochrome b5 + Oxygen + 2 H+ <=> Oleoyl-CoA + 2 Ferricytochrome b5 + 2 H2O (R02222, EC 1.14.19.1). Catalysed by stearoyl-CoA desaturase (Delta-9 desaturase): 111507620, 111507622, 111507716, 111508054, 111509093, 111515598, 111516751.
- Palmitoyl-CoA => Palmitoleoyl-CoA. Palmitoyl-CoA + 2 Ferrocytochrome b5 + Oxygen + 2 H+ <=> Palmitoleoyl-CoA + 2 Ferricytochrome b5 + 2 H2O (R12173, EC 1.14.19.1). Catalysed by stearoyl-CoA desaturase (Delta-9 desaturase): 111507620, 111507622, 111507716, 111508054, 111509093, 111515598, 111516751.

[Other genes on the map]
- 111509546: elongation of very long chain fatty acids protein 4-like [K10249; EC 2.3.1.199]
- 111504663: elongation of very long chain fatty acids protein AAEL008004-like [K10250; EC 2.3.1.199]
- 111504679: elongation of very long chain fatty acids protein AAEL008004-like [K10250; EC 2.3.1.199]
- 111507302: elongation of very long chain fatty acids protein AAEL008004-like [K10250; EC 2.3.1.199]

[Modules complete in this genome]
- beta-Oxidation, peroxisome, VLCFA (M00861)
